# Inositol phosphate metabolism - Pseudoalteromonas agarivorans
KEGG pathway paga00562
Organism: Pseudoalteromonas agarivorans (Prokaryotes > Bacteria > other Gammaproteobacteria > Pseudoalteromonas)
The steps and any description are KEGG's general ones. This genome's genes are matched to them by orthology.
Class: Metabolism > Carbohydrate metabolism

Reactions:
  1D-myo-Inositol 3-phosphate => myo-Inositol. 1D-myo-Inositol 3-phosphate + H2O <=> myo-Inositol + Orthophosphate (R01187, EC 3.1.3.25). Catalysed by myo-inositol-1(or 4)-monophosphatase: suhB (PAGA_a3495).
  Inositol 1-phosphate => myo-Inositol. Inositol 1-phosphate + H2O <=> myo-Inositol + Orthophosphate (R01185, EC 3.1.3.25). Catalysed by myo-inositol-1(or 4)-monophosphatase: suhB.
  3-Oxopropanoate => Acetyl-CoA. 3-Oxopropanoate + CoA + NAD+ <=> Acetyl-CoA + CO2 + NADH + H+ (R00705, EC 1.2.1.18, 1.2.1.27). Catalysed by malonate-semialdehyde dehydrogenase (acetylating) / methylmalonate-semialdehyde dehydrogenase: mmsA (PAGA_a2064).
  3-Oxopropanoate => Acetyl-CoA. 3-Oxopropanoate + CoA + NADP+ <=> Acetyl-CoA + CO2 + NADPH + H+ (R00706, EC 1.2.1.18). Catalysed by malonate-semialdehyde dehydrogenase (acetylating) / methylmalonate-semialdehyde dehydrogenase: mmsA.
  Glycerone phosphate => D-Glyceraldehyde 3-phosphate. D-Glyceraldehyde 3-phosphate <=> Glycerone phosphate (R01015, EC 5.3.1.1). Catalysed by triosephosphate isomerase (TIM): tpiA (PAGA_a2714).
  myo-Inositol 4-phosphate => myo-Inositol. myo-Inositol 4-phosphate + H2O <=> myo-Inositol + Orthophosphate (R01186, EC 3.1.3.25). Catalysed by myo-inositol-1(or 4)-monophosphatase: suhB.
  Phytic acid => D-myo-Inositol 1,2,4,5,6-pentakisphosphate. Phytic acid + H2O <=> D-myo-Inositol 1,2,4,5,6-pentakisphosphate + Orthophosphate (R03371, EC 3.1.3.8). Catalysed by 3-phytase: PAGA_a2847.
  scyllo-Inositol <=> 2,4,6/3,5-Pentahydroxycyclohexanone. scyllo-Inositol + NADP+ <=> 2,4,6/3,5-Pentahydroxycyclohexanone + NADPH + H+ (R09954, EC 1.1.1.-). Catalysed by scyllo-inositol 2-dehydrogenase (NADP+): PAGA_b0504.
